Protein homeostasis > ubiquitin-proteasome system > 26S proteasome > 20S core particle > beta-type components
Oropetium thomaeum, MapMan bin assignment (PLAZA 5.0)

Identifier: 19.2.5.1.2
Parent bin: Protein homeostasis > ubiquitin-proteasome system > 26S proteasome > 20S core particle
Child terms with annotated genes: Protein homeostasis > ubiquitin-proteasome system > 26S proteasome > 20S core particle > beta-type components > component beta type-1 (2); Protein homeostasis > ubiquitin-proteasome system > 26S proteasome > 20S core particle > beta-type components > component beta type-2 (1); Protein homeostasis > ubiquitin-proteasome system > 26S proteasome > 20S core particle > beta-type components > component beta type-3 (2); Protein homeostasis > ubiquitin-proteasome system > 26S proteasome > 20S core particle > beta-type components > component beta type-4 (1); Protein homeostasis > ubiquitin-proteasome system > 26S proteasome > 20S core particle > beta-type components > component beta type-5 (2); Protein homeostasis > ubiquitin-proteasome system > 26S proteasome > 20S core particle > beta-type components > component beta type-6 (2); Protein homeostasis > ubiquitin-proteasome system > 26S proteasome > 20S core particle > beta-type components > component beta type-7 (2)

Protein homeostasis > ubiquitin-proteasome system > 26S proteasome > 20S core particle > beta-type components > component beta type-1 (2):
Ot_Chr10_g17084, Ot_Chr2_g06054

Protein homeostasis > ubiquitin-proteasome system > 26S proteasome > 20S core particle > beta-type components > component beta type-2 (1):
Ot_Chr5_g03159

Protein homeostasis > ubiquitin-proteasome system > 26S proteasome > 20S core particle > beta-type components > component beta type-3 (2):
Ot_Chr2_g15795 Ot_Chr1_gn31340

Protein homeostasis > ubiquitin-proteasome system > 26S proteasome > 20S core particle > beta-type components > component beta type-4 (1):
Ot_Chr4_g08122

Protein homeostasis > ubiquitin-proteasome system > 26S proteasome > 20S core particle > beta-type components > component beta type-5 (2):
Ot_Chr1_g19922, Ot_Chr9_g14560

Protein homeostasis > ubiquitin-proteasome system > 26S proteasome > 20S core particle > beta-type components > component beta type-6 (2):
Ot_Chr2_g24247, Ot_Chr9_gn39419

Protein homeostasis > ubiquitin-proteasome system > 26S proteasome > 20S core particle > beta-type components > component beta type-7 (2):
Ot_Chr2_g06697, Ot_Chr3_g11870
